A6HQD5
Organism: Rattus norvegicus (translated from human by orthology)
Identifier: A6HQD5

Regulation collected from pathway and interaction resources:
- A0A0G2JSI8 regulates transcription of A6HQD5 [HTRIdb; PMID 20610535]
- Foxn4 induces transcription of A6HQD5 [TRRUST, DoRothEA confidence D; PMID 20603201]
- Foxp3 regulates transcription of A6HQD5 [HTRIdb; PMID 20554955]
- Binding partners, no direction known: Ywhag [HINT, IntAct; PMID 17353931, 33961781, 35271311, 36931259]; Ywhaq [HINT, IntAct, SPIKE; PMID 17353931, 33961781, 36931259]; Ywhaz [HINT, SPIKE; PMID 15161933, 35271311]